MapMan bin: Protein modification > phosphorylation > TKL protein kinase superfamily > protein kinase (Thaumatin)
Species: Saccharum spontaneum
Database: MapMan bin assignment (PLAZA 5.0)
Identifier: 18.4.1.28
Parent bin: Protein modification > phosphorylation > TKL protein kinase superfamily

Genes assigned to this bin (2):
- Sspon.03G0014170-1A
- Sspon.03G0018890-3D
